Organism: Homo sapiens

Components:
DEFB110 (Beta-defensin 110, UniProt Q30KQ9)
CAMKMT (Calmodulin-lysine N-methyltransferase, UniProt Q7Z624)

hu.MAP: huMAP3_04741.1
Evidence: machine learning method evidence used in automatic assertion (ECO:0008004)

Complex: Predicted complex CAMKMT-DEFB110
Complex Portal accession: CPX-23174